Pathway: MAPK signaling pathway - Moschus berezovskii (Chinese forest musk deer)
KEGG pathway mbez04010
Organism: Moschus berezovskii (Chinese forest musk deer) (Eukaryotes > Animals > Mammals > Artiodactyla)
Projected from a reference pathway through KEGG orthologs, so not all of it need apply to this organism.
Class: Environmental Information Processing > Signal transduction

The mitogen-activated protein kinase (MAPK) cascade is a highly conserved module that is involved in various cellular functions, including cell proliferation, differentiation and migration. Mammals express at least four distinctly regulated groups of MAPKs, extracellular signal-related kinases (ERK)-1/2, Jun amino-terminal kinases (JNK1/2/3), p38 proteins (p38alpha/beta/gamma/delta) and ERK5, that are activated by specific MAPKKs: MEK1/2 for ERK1/2, MKK3/6 for the p38, MKK4/7 (JNKK1/2) for the JNKs, and MEK5 for ERK5. Each MAPKK, however, can be activated by more than one MAPKKK, increasing the complexity and diversity of MAPK signalling. Presumably each MAPKKK confers responsiveness to distinct stimuli. For example, activation of ERK1/2 by growth factors depends on the MAPKKK c-Raf, but other MAPKKKs may activate ERK1/2 in response to pro-inflammatory stimuli.

## Interactions and regulation (reference wiring, genes placed by orthology)
Key: -> activation, -| inhibition, => induced expression, =| repressed expression, --- binding, -+- dissociation, ..> indirect effect, -/- lost interaction, ... state change.
3',5'-Cyclic AMP -> RAPGEF2; PRKACB/PRKACA
RAPGEF2 -> HRAS group (HRAS, KRAS, NRAS, RRAS, RRAS2, MRAS)
HRAS group -> BRAF; RAF1; ARAF
HRAS group is linked to MAP3K1 (relation type not given)
ARAF -> MAP2K1; MAP2K2 (phosphorylation)
MAP2K2 phosphorylates MAPK1/MAPK3
MAPK1/MAPK3 --- LAMTOR3
MAPK1/MAPK3 phosphorylates MAPT, PLA2G4A group (PLA2G4A, PLA2G4B, PLA2G4D, PLA2G4F, PLA2G4E, 129562711 [PLA2G4]), MKNK1/MKNK2, RPS6KA3 group (RPS6KA3, RPS6KA1, RPS6KA2, RPS6KA6, 129561149 [RPS6KA]), ELK1, ELK4 and the complex of MYC + MAX
LAMTOR3 --- MAP2K1; MAP2K2
MAP2K1 phosphorylates MAPK1/MAPK3
RPS6KA3 group phosphorylates ATF4/129540547 [ATF4]
MKNK1/MKNK2 phosphorylates ATF4/129540547 [ATF4]
RAF1 phosphorylates MAP2K1 and MAP2K2
BRAF phosphorylates MAP2K1 and MAP2K2
MAP3K1 phosphorylates CHUK/IKBKB/IKBKG, MAP2K4, MAP2K1 and MAP2K2
CHUK/IKBKB/IKBKG ..> NFKB1 group (NFKB1, NFKB2, RELA, RELB)
MAP2K4 --- MAPK8IP3; CRK/CRKL; FLNA; ARRB2/ARRB1
MAP2K4 phosphorylates MAPK8/MAPK9/MAPK10
MAPK8IP3 --- MAP3K1
MAPK8/MAPK9/MAPK10 --- MAPK8IP3; CRK/CRKL
MAPK8/MAPK9/MAPK10 phosphorylates JUN/FOS, JUND, ELK1 and TP53
MAPK8/MAPK9/MAPK10 -| NFATC1; NFATC3 (phosphorylation)
PRKACB/PRKACA phosphorylates RAP1A/RAP1B/129541434 [RAP1A]
RAP1A/RAP1B/129541434 [RAP1A] -> BRAF
Diacylglycerol -> PRKCA/PRKCB/PRKCG; PRKACB/PRKACA
PRKCA/PRKCB/PRKCG phosphorylates HRAS group and RAF1
CACNA1A group (CACNA1A, CACNA1B, CACNA1C, CACNA1D, CACNA1E, CACNA1F, CACNA1G, CACNA1H, CACNA1I, CACNA1S, CACNA2D1, CACNA2D2, CACNA2D3, CACNA2D4, CACNB1, CACNB2, CACNB3, CACNB4, CACNG1, CACNG2, CACNG3, CACNG4, CACNG5, CACNG6, CACNG7, CACNG8) is linked to RASGRF1/RASGRF2 and RASGRP1 group (RASGRP1, RASGRP2, RASGRP3, RASGRP4) via Calcium cation
RASGRP1 group -> HRAS group
RASGRF1/RASGRF2 -> HRAS group
EGF group (EGF, TGFA, EREG, AREG, FGF1, FGF2, FGF16, FGF6, FGF3, FGF4, FGF20, FGF18, FGF10, FGF8, FGF9, FGF17, FGF22, FGF5, FGF7, FGF19, FGF21, FGF23, NGF, BDNF, NTF3, NTF4, INS, IGF1, IGF2, PDGFA, PDGFB, PDGFC, PDGFD, CSF1, KITLG, FLT3LG, VEGFA, VEGFB, PGF, VEGFC, VEGFD, HGF, ANGPT1, ANGPT2, ANGPT4, EFNA4, EFNA3, EFNA1, EFNA5, EFNA2, GDNF, NRTN, ARTN, PSPN) -> EGFR group (EGFR, ERBB2, ERBB3, ERBB4, FGFR1, FGFR2, FGFR3, FGFR4, NGFR, NTRK1, NTRK2, INSR, IGF1R, PDGFRA, PDGFRB, CSF1R, KIT, FLT3, FLT1, FLT4, KDR, MET, TEK, EPHA2, RET)
GNA12/GNG14 -> RASA2
RASA2 -| HRAS group
SOS1/SOS2 --- GRB2
SOS1/SOS2 -> HRAS group
GRB2 --- EGFR group
NF1 -| HRAS group
RASA1 -| HRAS group
PTPRR group (PTPRR, PTPN5, PTPN7, DUSP3) -| MAPK1/MAPK3 (dephosphorylation)
DUSP1 group (DUSP1, DUSP16, DUSP2, DUSP7, DUSP8, DUSP4, DUSP5, DUSP6, DUSP9, DUSP10) -| MAPK1/MAPK3 (dephosphorylation)
HSPA6 group (HSPA6, HSPA8, 129543099 [HSPA1_6_8], 129543100 [HSPA1_6_8], 129556947 [HSPA1_6_8]) -| MAPK8/MAPK9/MAPK10
PPP3CB group (PPP3CB, PPP3CC, PPP3CA, PPP3R1) dephosphorylates NFATC1 and NFATC3
the complex of SRF + ELK4 + ELK1 => FOS
SRF --- ELK1; ELK4
RAC1 group (RAC1, CDC42, RAC2, RAC3, 129539810 [RAC1], 129554914 [RAC1]) -> MAP3K1; PAK1/PAK2
PAK1/PAK2 phosphorylates MAP3K2/MAP3K3
MAP4K4 phosphorylates MAP3K1
MAP4K3 phosphorylates MAP3K1
MAP3K9/MAP3K10/MAP3K21 phosphorylates MAP2K7
MAP2K7 --- MAPK8IP3
MAP2K7 phosphorylates MAPK8/MAPK9/MAPK10
MAP3K8 phosphorylates MAP3K14, CHUK/IKBKB/IKBKG, MAP2K1 and MAP2K2
MAP3K14 ..> NFKB1 group
MAP3K14 phosphorylates CHUK/IKBKB/IKBKG
PPM1A -| MAP2K3; MAP2K6; MAP2K7; MAP2K4 (dephosphorylation)
MAP2K6 phosphorylates MAPK12 group (MAPK12, MAPK11, MAPK13, MAPK14, 129545108 [P38])
MAPK12 group phosphorylates ATF2, ELK1, TP53, ELK4, DDIT3, MAX, MEF2C, MAPKAPK5, MAPKAPK2/MAPKAPK3, RPS6KA5/RPS6KA4 and CDC25B
RPS6KA5/RPS6KA4 phosphorylates ATF4/129540547 [ATF4]
MAPKAPK2/MAPKAPK3 phosphorylates HSPB1 and ATF4/129540547 [ATF4]
MAPKAPK5 phosphorylates HSPB1
MAP2K3 phosphorylates MAPK12 group
MAPK8IP1/MAPK8IP2 --- MAPK8/MAPK9/MAPK10; MAP2K7; MAP3K11; MAP4K1
MAP4K1 phosphorylates MAP3K11
MAP3K11 --- MAPK8IP3
MAP3K11 phosphorylates MAP2K7
DUSP16 group (DUSP16, DUSP2, DUSP7, DUSP8, DUSP4, DUSP5, DUSP9, DUSP10) -| MAPK8/MAPK9/MAPK10; MAPK12 group (dephosphorylation)
MECOM -| MAPK8/MAPK9/MAPK10
TNF -> TNFRSF1A
TNFRSF1A is linked to TRADD (relation type not given)
TRADD -> TRAF2
TRADD -> CASP3 (indirect effect)
CASP3 -> STK4/STK3; PAK1/PAK2; MAP3K1
TRAF2 -> MAP4K2; MAP3K5; MAP3K1; TAB1
TAB1 -> MAP3K7
MAP3K7 phosphorylates MAP3K14, CHUK/IKBKB/IKBKG, MAP2K3, MAP2K6 and NLK
MAP3K5 phosphorylates MAP2K3 and MAP2K6
IL1A/IL1B -> IL1R1/IL1RAP
IL1R1/IL1RAP -> MYD88
MYD88 -> IRAK1/IRAK4
IRAK1/IRAK4 -> TRAF6 (indirect effect)
TRAF6 --- TAB1
FASLG -> FAS
FAS -> DAXX
DAXX -> MAP3K5
TGFB1/TGFB2/TGFB3 -> TGFBR2/TGFBR1
TGFBR2/TGFBR1 -> DAXX
Lipopolysaccharide -> CD14
CD14 ..> TAB1
MAP3K12/MAP3K13 phosphorylates MAP2K7
MAP3K20 phosphorylates MAP2K7
MAP3K6 phosphorylates MAP2K3 and MAP2K6
AKT2/AKT1/AKT3 -| MAP3K5; MAP2K4 (phosphorylation)
PTPRR group -| MAPK8/MAPK9/MAPK10; MAPK12 group (dephosphorylation)
GADD45A/GADD45B -> MAP3K4
MAP3K4 -> MAP2K3; MAP2K6 (phosphorylation)
TAB2 --- TRAF6
TAB2 -> MAP3K7
ECSIT --- TRAF6
TAOK1/TAOK3/TAOK2 -> MAP2K3; MAP2K6 (phosphorylation)
PPM1B -| MAP3K7 (dephosphorylation)
PPP5C -| MAP3K5 (dephosphorylation)
MAP2K5 phosphorylates MAPK7
MAPK7 phosphorylates NR4A1

## Genes
DUSP9 (129534800): dual specificity protein phosphatase 9 [K18498; EC 3.1.3.16, 3.1.3.48]
FGF16 (129534906): fibroblast growth factor 16 [K04358]
RPS6KA3 (129535177): ribosomal protein S6 kinase alpha-3 [K04373; EC 2.7.11.1]
TNFRSF1A (129535684): tumor necrosis factor receptor superfamily member 1A [K03158]
ERBB3 (129535701): receptor tyrosine-protein kinase erbB-3 [K05084; EC 2.7.10.1]
CACNA1C (129535727): voltage-dependent L-type calcium channel subunit alpha-1C [K04850]
NR4A1 (129535747): nuclear receptor subfamily 4 group A member 1 [K04465]
KITLG (129535752): kit ligand isoform X1 [K05461]
TAB1 (129535825): TGF-beta-activated kinase 1 and MAP3K7-binding protein 1 [K04403]
IGF1 (129535856): insulin-like growth factor I isoform X1 [K05459]
CACNA1I (129535899): voltage-dependent T-type calcium channel subunit alpha-1I [K04856]
CACNB3 (129536036): voltage-dependent L-type calcium channel subunit beta-3 isoform X1 [K04864]
CACNA2D4 (129536148): voltage-dependent calcium channel subunit alpha-2/delta-4 [K04861]
MAP3K12 (129536213): mitogen-activated protein kinase kinase kinase 12 isoform X1 [K04423; EC 2.7.11.25]
PDGFB (129536369): platelet-derived growth factor subunit B [K17386]
NTF3 (129536400): neurotrophin-3 isoform X1 [K04356]
DUSP16 (129536461): dual specificity protein phosphatase 16 [K04459; EC 3.1.3.16, 3.1.3.48]
PTPRR (129536522): LOW QUALITY PROTEIN: receptor-type tyrosine-protein phosphatase R [K04458; EC 3.1.3.48]
FGF23 (129536537): fibroblast growth factor 23 [K22428]
IRAK4 (129536594): interleukin-1 receptor-associated kinase 4 isoform X1 [K04733; EC 2.7.11.1]
ATF4 (129536687): cyclic AMP-dependent transcription factor ATF-4 [K04374]
DUSP6 (129536699): dual specificity protein phosphatase 6 [K21946; EC 3.1.3.16, 3.1.3.48]
RAC2 (129536787): ras-related C3 botulinum toxin substrate 2 [K07860]
CACNG2 (129536884): voltage-dependent calcium channel gamma-2 subunit [K04867]
FGF6 (129537016): fibroblast growth factor 6 isoform X1 [K04358]
MAPK8IP2 (129537024): C-Jun-amino-terminal kinase-interacting protein 2 [K04435]
MAPK12 (129537071): mitogen-activated protein kinase 12 isoform X1 [K04441; EC 2.7.11.24]
MAPK11 (129537073): mitogen-activated protein kinase 11 isoform X1 [K04441; EC 2.7.11.24]
KRAS (129537164): GTPase KRas isoform X1 [K07827]
DDIT3 (129537221): DNA damage-inducible transcript 3 protein [K04452]
RAP1B (129537257): ras-related protein Rap-1b [K07836]
ATF2 (129537505): cyclic AMP-dependent transcription factor ATF-2 isoform X1 [K04450]
EPHA2 (129537851): ephrin type-A receptor 2 [K05103; EC 2.7.10.1]
MAP3K6 (129538000): mitogen-activated protein kinase kinase kinase 6 isoform X1 [K04425; EC 2.7.11.25]
CACNG5 (129538172): voltage-dependent calcium channel gamma-5 subunit [K04870]
CACNG4 (129538179): voltage-dependent calcium channel gamma-4 subunit [K04869]
MAP3K20 (129538284): mitogen-activated protein kinase kinase kinase 20 [K04424; EC 2.7.11.25]
CACNB4 (129538305): voltage-dependent L-type calcium channel subunit beta-4 [K04865]
ERBB4 (129538320): receptor tyrosine-protein kinase erbB-4 isoform X1 [K05085; EC 2.7.10.1]
MAP3K2 (129538502): mitogen-activated protein kinase kinase kinase 2 isoform X1 [K04420; EC 2.7.11.25]
RPS6KA1 (129538601): ribosomal protein S6 kinase alpha-1 [K04373; EC 2.7.11.1]
TGFA (129539010): protransforming growth factor alpha isoform X1 [K08774]
PPP3R1 (129539040): calcineurin subunit B type 1 [K06268]
MAP4K3 (129539074): mitogen-activated protein kinase kinase kinase kinase 3 isoform X1 [K04406; EC 2.7.11.1]
TRAF2 (129539173): TNF receptor-associated factor 2 isoform X1 [K03173; EC 2.3.2.27]
PPM1B (129539204): protein phosphatase 1B isoform X1 [K04461; EC 3.1.3.16]
RASGRP3 (129539227): ras guanyl-releasing protein 3 isoform X1 [K12362]
DUSP2 (129539279): dual specificity protein phosphatase 2 [K04459; EC 3.1.3.16, 3.1.3.48]
IL1R1 (129539363): interleukin-1 receptor type 1 isoform X1 [K04386]
CACNA1B (129539723): voltage-dependent N-type calcium channel subunit alpha-1B [K04849]
IL1A (129539790): interleukin-1 alpha [K04383]
MAP4K4 (129539792): mitogen-activated protein kinase kinase kinase kinase 4 isoform X1 [K04407; EC 2.7.11.1]
129539810: ras-related C3 botulinum toxin substrate 1-like [K04392]
IL1B (129539906): interleukin-1 beta [K04519]
SOS1 (129539931): son of sevenless homolog 1 isoform X1 [K03099]
EFNA4 (129540424): ephrin-A4 [K05462]
NF1 (129540445): neurofibromin isoform X1 [K08052]
129540547: LOW QUALITY PROTEIN: cyclic AMP-dependent transcription factor ATF-4-like [K04374]
NLK (129540576): serine/threonine-protein kinase NLK [K04468; EC 2.7.11.24]
MKNK1 (129540583): MAP kinase-interacting serine/threonine-protein kinase 1 isoform X1 [K04372; EC 2.7.11.1]
JUN (129540610): transcription factor Jun [K04448]
PRKACB (129540637): cAMP-dependent protein kinase catalytic subunit beta isoform X1 [K04345; EC 2.7.11.11]
ARTN (129540731): artemin isoform X1 [K25415]
NTRK1 (129540753): high affinity nerve growth factor receptor [K03176; EC 2.7.10.1]
TAOK1 (129540939): serine/threonine-protein kinase TAO1 [K04429; EC 2.7.11.1]
EFNA3 (129540960): ephrin-A3 [K05462]
HSPA6 (129540977): heat shock 70 kDa protein 6 [K03283]
EFNA1 (129541056): ephrin-A1 [K05462]
CRK (129541258): adapter molecule crk isoform X1 [K04438]
NGF (129541318): beta-nerve growth factor isoform X1 [K02582]
129541434: Ras-related protein Rap-1A [K04353]
GADD45A (129541549): growth arrest and DNA damage-inducible protein GADD45 alpha [K04402]
CSF1 (129541681): macrophage colony-stimulating factor 1 isoform X1 [K05453]
NRAS (129541808): GTPase NRas [K07828]
RAP1A (129541813): ras-related protein Rap-1A [K04353]
FGF2 (129542296): LOW QUALITY PROTEIN: fibroblast growth factor 2 [K18497]
ARRB2 (129542477): beta-arrestin-2 isoform X1 [K04439]
MAPK1 (129542485): mitogen-activated protein kinase 1 [K04371; EC 2.7.11.24]
CRKL (129542494): crk-like protein [K04438]
PAK2 (129542500): serine/threonine-protein kinase PAK 2 [K04410; EC 2.7.11.1]
RAPGEF2 (129542549): rap guanine nucleotide exchange factor 2 isoform X1 [K08018]
MAPKAPK5 (129542764): MAP kinase-activated protein kinase 5 isoform X1 [K04442; EC 2.7.11.1]
TAOK3 (129542844): serine/threonine-protein kinase TAO3 isoform X1 [K04429; EC 2.7.11.1]
PDGFC (129542873): platelet-derived growth factor C isoform X1 [K05450]
129543099: heat shock 70 kDa protein 1-like [K03283]
129543100: heat shock 70 kDa protein 1B [K03283]
SRF (129543104): serum response factor [K04378]
TP53 (129543141): cellular tumor antigen p53 [K04451]
VEGFA (129543220): vascular endothelial growth factor A [K05448]
TNF (129543262): tumor necrosis factor isoform X1 [K03156]
MAPK13 (129543604): mitogen-activated protein kinase 13 [K04441; EC 2.7.11.24]
DAXX (129543652): death domain-associated protein 6 [K02308]
MAPK14 (129543888): mitogen-activated protein kinase 14 isoform X1 [K04441; EC 2.7.11.24]
MAP2K4 (129544045): dual specificity mitogen-activated protein kinase kinase 4 [K04430; EC 2.7.12.2]
MAPK7 (129544202): mitogen-activated protein kinase 7 isoform X1 [K04464; EC 2.7.11.24]
MAP2K3 (129544242): dual specificity mitogen-activated protein kinase kinase 3 [K04432; EC 2.7.12.2]
CACNA1G (129544256): voltage-dependent T-type calcium channel subunit alpha-1G isoform X1 [K04854]
NGFR (129544277): tumor necrosis factor receptor superfamily member 16 [K02583]
CACNB1 (129544343): voltage-dependent L-type calcium channel subunit beta-1 isoform X1 [K04862]
ERBB2 (129544356): receptor tyrosine-protein kinase erbB-2 [K05083; EC 2.7.10.1]
CDC42 (129544365): cell division control protein 42 homolog [K04393]
IL1RAP (129544437): interleukin-1 receptor accessory protein isoform X1 [K04723]
DUSP3 (129544469): dual specificity protein phosphatase 3 [K17614; EC 3.1.3.16, 3.1.3.48]
MAP3K14 (129544511): mitogen-activated protein kinase kinase kinase 14 isoform X1 [K04466; EC 2.7.11.25]
MAPT (129544523): microtubule-associated protein tau isoform X1 [K04380]
MAP3K3 (129544535): mitogen-activated protein kinase kinase kinase 3 isoform X1 [K04421; EC 2.7.11.25]
RAC3 (129544591): ras-related C3 botulinum toxin substrate 3 [K07861]
GRB2 (129544725): growth factor receptor-bound protein 2 [K04364]
MAP2K6 (129544772): dual specificity mitogen-activated protein kinase kinase 6 isoform X1 [K04433; EC 2.7.12.2]
PRKCA (129544793): protein kinase C alpha type isoform X1 [K02677; EC 2.7.11.13]
CACNG1 (129544794): voltage-dependent calcium channel gamma-1 subunit [K04866]
MAP3K13 (129544903): mitogen-activated protein kinase kinase kinase 13 isoform X1 [K04422; EC 2.7.11.25]
129545108: mitogen-activated protein kinase 14-like [K04441; EC 2.7.11.24]
CACNG3 (129545111): voltage-dependent calcium channel gamma-3 subunit [K04868]
CACNA1H (129545215): voltage-dependent T-type calcium channel subunit alpha-1H isoform X1 [K04855]
MAPK8IP3 (129545232): C-Jun-amino-terminal kinase-interacting protein 3 isoform X1 [K04436]
PRKCB (129545462): protein kinase C beta type isoform X1 [K19662; EC 2.7.11.13]
MAPK3 (129545501): mitogen-activated protein kinase 3 [K04371; EC 2.7.11.24]
TAOK2 (129545508): serine/threonine-protein kinase TAO2 isoform X1 [K04429; EC 2.7.11.1]
HSPB1 (129545641): heat shock protein beta-1 [K04455]
MECOM (129545711): histone-lysine N-methyltransferase MECOM isoform X1 [K04462; EC 2.1.1.367]
RAC1 (129545763): ras-related C3 botulinum toxin substrate 1 isoform X1 [K04392]
GNA12 (129545783): guanine nucleotide-binding protein subunit alpha-12 isoform X1 [K04346]
PDGFA (129545815): platelet-derived growth factor subunit A [K04359]
CACNG8 (129546162): voltage-dependent calcium channel gamma-8 subunit [K04873]
FGF21 (129546182): fibroblast growth factor 21 [K22429]
CACNG6 (129546398): voltage-dependent calcium channel gamma-6 subunit isoform X1 [K04871]
CACNG7 (129546399): voltage-dependent calcium channel gamma-7 subunit [K04872]
PRKCG (129546400): protein kinase C gamma type [K19663; EC 2.7.11.13]
RRAS (129546539): ras-related protein R-Ras [K07829]
FLT3LG (129546548): fms-related tyrosine kinase 3 ligand isoform X1 [K05454]
NTF4 (129546565): neurotrophin-4 [K12457]
PPP5C (129546641): serine/threonine-protein phosphatase 5 [K04460; EC 3.1.3.16]
RELB (129546687): transcription factor RelB isoform X1 [K09253]
TGFB1 (129546785): transforming growth factor beta-1 proprotein isoform X1 [K13375]
AKT2 (129546814): RAC-beta serine/threonine-protein kinase [K04456; EC 2.7.11.1]
MAP3K10 (129546816): mitogen-activated protein kinase kinase kinase 10 [K04418; EC 2.7.11.25]
MAP4K1 (129546862): mitogen-activated protein kinase kinase kinase kinase 1 isoform X1 [K04408; EC 2.7.11.1]
RASGRP4 (129546863): RAS guanyl-releasing protein 4 isoform X1 [K12363]
NFATC3 (129546977): nuclear factor of activated T-cells, cytoplasmic 3 isoform X1 [K17333]
TRADD (129547027): tumor necrosis factor receptor type 1-associated DEATH domain protein [K03171]
RASA2 (129547049): ras GTPase-activating protein 2 isoform X1 [K08053]
MRAS (129547251): ras-related protein M-Ras [K07831]
RAF1 (129547721): RAF proto-oncogene serine/threonine-protein kinase isoform X1 [K04366; EC 2.7.11.1]
CACNA2D2 (129547871): voltage-dependent calcium channel subunit alpha-2/delta-2 [K04859]
MAPKAPK3 (129547876): MAP kinase-activated protein kinase 3 [K04444; EC 2.7.11.1]
DUSP7 (129547897): dual specificity protein phosphatase 7 [K04459; EC 3.1.3.16, 3.1.3.48]
CACNA1D (129547932): voltage-dependent L-type calcium channel subunit alpha-1D isoform X1 [K04851]
CACNA2D3 (129547938): voltage-dependent calcium channel subunit alpha-2/delta-3 [K04860]
MYD88 (129548144): myeloid differentiation primary response protein MyD88 [K04729]
TGFBR2 (129548192): TGF-beta receptor type-2 isoform X1 [K04388; EC 2.7.11.30]
EGFR (129548207): epidermal growth factor receptor isoform X1 [K04361; EC 2.7.10.1]
FGF19 (129548328): fibroblast growth factor 19 [K22603]
INS (129548407): insulin [K04526]
HRAS (129548597): GTPase HRas isoform X1 [K02833]
DUSP8 (129548624): dual specificity protein phosphatase 8 [K04459; EC 3.1.3.16, 3.1.3.48]
IGF2 (129548638): insulin-like growth factor II isoform X1 [K13769]
FGF3 (129548662): fibroblast growth factor 3 [K04358]
FGF4 (129548663): fibroblast growth factor 4 [K04358]
RELA (129548767): transcription factor p65 [K04735]
MAP3K11 (129548770): mitogen-activated protein kinase kinase kinase 11 [K04419; EC 2.7.11.25]
MAP4K2 (129548802): mitogen-activated protein kinase kinase kinase kinase 2 isoform X1 [K04414; EC 2.7.11.1]
RASGRP2 (129548806): RAS guanyl-releasing protein 2 isoform X1 [K12361]
RPS6KA4 (129548808): ribosomal protein S6 kinase alpha-4 [K16510; EC 2.7.11.1]
VEGFB (129548822): vascular endothelial growth factor B isoform X1 [K16858]
PTPN5 (129549013): tyrosine-protein phosphatase non-receptor type 5 isoform X1 [K18018; EC 3.1.3.48]
PAK1 (129549029): serine/threonine-protein kinase PAK 1 [K04409; EC 2.7.11.1]
FGF20 (129549223): fibroblast growth factor 20 [K04358]
ANGPT2 (129549280): angiopoietin-2 isoform X1 [K05466]
VEGFC (129549287): vascular endothelial growth factor C [K05449]
CASP3 (129549305): caspase-3 [K02187; EC 3.4.22.56]
DUSP4 (129549368): dual specificity protein phosphatase 4 [K04459; EC 3.1.3.16, 3.1.3.48]
FGFR1 (129549407): fibroblast growth factor receptor 1 isoform X1 [K04362; EC 2.7.10.1]
IKBKB (129549430): inhibitor of nuclear factor kappa-B kinase subunit beta [K07209; EC 2.7.11.10]
NFATC1 (129549652): nuclear factor of activated T-cells, cytoplasmic 1 isoform X1 [K04446]
IGF1R (129550230): insulin-like growth factor 1 receptor isoform X1 [K05087; EC 2.7.10.1]
RASGRF1 (129550347): ras-specific guanine nucleotide-releasing factor 1 [K04349]
AKT1 (129550706): RAC-alpha serine/threonine-protein kinase [K04456; EC 2.7.11.1]
CACNA1E (129551056): voltage-dependent R-type calcium channel subunit alpha-1E [K04852]
FASLG (129551094): tumor necrosis factor ligand superfamily member 6 [K04389]
PTPN7 (129551171): tyrosine-protein phosphatase non-receptor type 7 [K18019; EC 3.1.3.48]
CACNA1S (129551192): voltage-dependent L-type calcium channel subunit alpha-1S [K04857]
PLA2G4A (129551278): cytosolic phospholipase A2 [K16342; EC 3.1.1.4]
AKT3 (129551602): RAC-gamma serine/threonine-protein kinase isoform X1 [K04456; EC 2.7.11.1]
DUSP10 (129551669): dual specificity protein phosphatase 10 [K20216; EC 3.1.3.16, 3.1.3.48]
TGFB2 (129551685): transforming growth factor beta-2 proprotein isoform X1 [K13376]
MAPKAPK2 (129551733): MAP kinase-activated protein kinase 2 isoform X1 [K04443; EC 2.7.11.1]
ELK4 (129551756): ETS domain-containing protein Elk-4 [K04376]
CACNA2D1 (129552334): voltage-dependent calcium channel subunit alpha-2/delta-1 isoform X1 [K04858]
HGF (129552336): hepatocyte growth factor isoform X1 [K05460]
MET (129552423): hepatocyte growth factor receptor isoform X1 [K05099; EC 2.7.10.1]
BRAF (129552712): serine/threonine-protein kinase B-raf isoform X1 [K04365; EC 2.7.11.1]
FGF18 (129553142): fibroblast growth factor 18 [K04358]
DUSP1 (129553152): dual specificity protein phosphatase 1 [K21278; EC 3.1.3.16, 3.1.3.48]
MAP3K1 (129553244): mitogen-activated protein kinase kinase kinase 1 isoform X1 [K04416; EC 2.7.11.25]
FGF10 (129553277): fibroblast growth factor 10 [K04358]
GDNF (129553310): glial cell line-derived neurotrophic factor isoform X1 [K05452]
PDGFD (129554238): platelet-derived growth factor D isoform X1 [K05450]
HSPA8 (129554454): heat shock cognate 71 kDa protein [K03283]
RRAS2 (129554492): ras-related protein R-Ras2 [K07830]
ARRB1 (129554677): beta-arrestin-1 isoform X1 [K04439]
BDNF (129554712): brain-derived neurotrophic factor [K04355]
TRAF6 (129554762): TNF receptor-associated factor 6 [K03175; EC 2.3.2.27]
MAPK8IP1 (129554787): C-Jun-amino-terminal kinase-interacting protein 1 isoform X1 [K04434]
129554914: ras-related C3 botulinum toxin substrate 1-like [K04392]
FGFR2 (129555293): fibroblast growth factor receptor 2 isoform X1 [K05093; EC 2.7.10.1]
DUSP5 (129555359): dual specificity protein phosphatase 5 [K04459; EC 3.1.3.16, 3.1.3.48]
NFKB2 (129555404): nuclear factor NF-kappa-B p100 subunit isoform X1 [K04469]
CHUK (129555451): inhibitor of nuclear factor kappa-B kinase subunit alpha isoform X1 [K04467; EC 2.7.11.10]
FAS (129555563): tumor necrosis factor receptor superfamily member 6 [K04390]
MAPK8 (129555633): mitogen-activated protein kinase 8 isoform X1 [K04440; EC 2.7.11.24]
PPP3CB (129555711): serine/threonine-protein phosphatase 2B catalytic subunit beta isoform isoform X1 [K04348; EC 3.1.3.16]
RET (129555834): proto-oncogene tyrosine-protein kinase receptor Ret [K05126; EC 2.7.10.1]
MAP3K21 (129555870): mitogen-activated protein kinase kinase kinase 21 isoform X1 [K17534; EC 2.7.11.25]
FGF8 (129555960): fibroblast growth factor 8 [K04358]
FLT1 (129556364): vascular endothelial growth factor receptor 1 [K05096; EC 2.7.10.1]
FGF9 (129556389): fibroblast growth factor 9 [K04358]
FLT3 (129556612): receptor-type tyrosine-protein kinase FLT3 [K05092; EC 2.7.10.1]
TGFBR1 (129556858): TGF-beta receptor type-1 isoform X1 [K04674; EC 2.7.11.30]
PPP3CC (129556888): serine/threonine-protein phosphatase 2B catalytic subunit gamma isoform isoform X1 [K04348; EC 3.1.3.16]
129556947: heat shock cognate 71 kDa protein-like [K03283]
NTRK2 (129556974): BDNF/NT-3 growth factors receptor [K04360; EC 2.7.10.1]
FGF17 (129557346): fibroblast growth factor 17 [K04358]
TEK (129557527): angiopoietin-1 receptor isoform X1 [K05121; EC 2.7.10.1]
RASGRF2 (129557989): ras-specific guanine nucleotide-releasing factor 2 isoform X1 [K12326]
INSR (129558099): insulin receptor isoform X1 [K04527; EC 2.7.10.1]
RASA1 (129558112): ras GTPase-activating protein 1 [K04352]
MEF2C (129558183): myocyte-specific enhancer factor 2C isoform X1 [K04454]
GADD45B (129558359): growth arrest and DNA damage-inducible protein GADD45 beta [K04402]
PDGFRB (129558396): platelet-derived growth factor receptor beta isoform X1 [K05089; EC 2.7.10.1]
PRKACA (129558401): cAMP-dependent protein kinase catalytic subunit alpha isoform X1 [K04345; EC 2.7.11.11]
CACNB2 (129558402): voltage-dependent L-type calcium channel subunit beta-2 isoform X1 [K04863]
GNG14 (129558470): putative guanine nucleotide-binding protein G(I)/G(S)/G(O) subunit gamma-14 [K04347]
MAP2K2 (129558523): dual specificity mitogen-activated protein kinase kinase 2 [K04369; EC 2.7.12.2]
ECSIT (129558603): evolutionarily conserved signaling intermediate in Toll pathway, mitochondrial [K04405]
MAP2K7 (129558655): dual specificity mitogen-activated protein kinase kinase 7 isoform X1 [K04431; EC 2.7.12.2]
MAP3K8 (129558685): mitogen-activated protein kinase kinase kinase 8 [K04415; EC 2.7.11.25]
MKNK2 (129558721): MAP kinase-interacting serine/threonine-protein kinase 2 [K04372; EC 2.7.11.1]
EFNA5 (129558723): ephrin-A5 isoform X1 [K05462]
FGF22 (129559049): fibroblast growth factor 22 isoform X1 [K04358]
EFNA2 (129559061): ephrin-A2 isoform X1 [K05462]
JUND (129559160): transcription factor JunD [K04449]
FLT4 (129559190): vascular endothelial growth factor receptor 3 isoform X1 [K05097; EC 2.7.10.1]
NRTN (129559221): neurturin [K25414]
PSPN (129559238): persephin [K25416]
FGFR4 (129559284): fibroblast growth factor receptor 4 [K05095; EC 2.7.10.1]
CD14 (129559352): monocyte differentiation antigen CD14 isoform X1 [K04391]
CACNA1A (129559399): voltage-dependent P/Q-type calcium channel subunit alpha-1A [K04344]
MAPK9 (129559467): mitogen-activated protein kinase 9 isoform X1 [K04440; EC 2.7.11.24]
FGF1 (129559536): fibroblast growth factor 1 [K18496]
CSF1R (129559582): macrophage colony-stimulating factor 1 receptor [K05090; EC 2.7.10.1]
ANGPT1 (129559853): angiopoietin-1 isoform X1 [K05465]
CDC25B (129560206): M-phase inducer phosphatase 2 isoform X1 [K05866; EC 3.1.3.48]
MYC (129560340): myc proto-oncogene protein [K04377]
STK3 (129560363): serine/threonine-protein kinase 3 [K04412]
TAB2 (129560692): TGF-beta-activated kinase 1 and MAP3K7-binding protein 2 [K04404]
MAP3K5 (129560696): mitogen-activated protein kinase kinase kinase 5 [K04426; EC 2.7.11.25]
MAP3K7 (129560795): mitogen-activated protein kinase kinase kinase 7 [K04427; EC 2.7.11.25]
RPS6KA2 (129561129): ribosomal protein S6 kinase alpha-2 isoform X1 [K04373; EC 2.7.11.1]
129561149: ribosomal protein S6 kinase alpha-3-like [K04373; EC 2.7.11.1]
MAP3K4 (129561294): mitogen-activated protein kinase kinase kinase 4 isoform X1 [K04428; EC 2.7.11.25]
MAPK10 (129561625): mitogen-activated protein kinase 10 [K04440; EC 2.7.11.24]
EREG (129561639): proepiregulin [K09784]
EGF (129561712): LOW QUALITY PROTEIN: pro-epidermal growth factor [K04357]
KDR (129561762): vascular endothelial growth factor receptor 2 isoform X1 [K05098; EC 2.7.10.1]
LAMTOR3 (129561846): ragulator complex protein LAMTOR3 isoform X1 [K04370]
ANGPT4 (129561848): angiopoietin-4 [K05467]
FGFR3 (129561939): fibroblast growth factor receptor 3 isoform X1 [K05094; EC 2.7.10.1]
KIT (129561998): mast/stem cell growth factor receptor Kit isoform X1 [K05091; EC 2.7.10.1]
AREG (129562045): amphiregulin [K09782]
FGF5 (129562082): fibroblast growth factor 5 [K04358]
PDGFRA (129562088): platelet-derived growth factor receptor alpha [K04363; EC 2.7.10.1]
NFKB1 (129562101): nuclear factor NF-kappa-B p105 subunit isoform X1 [K02580]
PPP3CA (129562133): protein phosphatase 3 catalytic subunit alpha isoform X1 [K04348; EC 3.1.3.16]
MAP2K1 (129562372): dual specificity mitogen-activated protein kinase kinase 1 isoform X1 [K04368; EC 2.7.12.2]
TGFB3 (129562431): transforming growth factor beta-3 proprotein [K13377]
FGF7 (129562501): fibroblast growth factor 7 [K04358]
PLA2G4B (129562601): cytosolic phospholipase A2 beta [K16342; EC 3.1.1.4]
SOS2 (129562678): son of sevenless homolog 2 [K03099]
129562711: cytosolic phospholipase A2-like [K16342; EC 3.1.1.4]
PPM1A (129562793): protein phosphatase 1A isoform X1 [K04457; EC 3.1.3.16]
MAP3K9 (129562798): mitogen-activated protein kinase kinase kinase 9 [K04417; EC 2.7.11.25]
MAX (129562905): protein max isoform X1 [K04453]
RASGRP1 (129563041): RAS guanyl-releasing protein 1 isoform X1 [K04350]
FOS (129563123): protein c-Fos [K04379]
PGF (129563157): placenta growth factor isoform X1 [K16859]
PLA2G4D (129563204): cytosolic phospholipase A2 delta [K16342; EC 3.1.1.4]
PLA2G4F (129563217): cytosolic phospholipase A2 zeta [K16342; EC 3.1.1.4]
PLA2G4E (129563236): cytosolic phospholipase A2 epsilon [K16342; EC 3.1.1.4]
MAP2K5 (129563537): dual specificity mitogen-activated protein kinase kinase 5 isoform X1 [K04463; EC 2.7.12.2]
RPS6KA5 (129563546): ribosomal protein S6 kinase alpha-5 isoform X1 [K04445; EC 2.7.11.1]
STK4 (129564068): serine/threonine-protein kinase 4 isoform X1 [K04411]
IKBKG (129564146): NF-kappa-B essential modulator isoform X1 [K07210]
RPS6KA6 (129564221): ribosomal protein S6 kinase alpha-6 isoform X1 [K04373; EC 2.7.11.1]
FLNA (129564230): filamin-A isoform X1 [K04437]
CACNA1F (129564275): voltage-dependent L-type calcium channel subunit alpha-1F [K04853]
ELK1 (129564305): ETS domain-containing protein Elk-1 isoform X1 [K04375]
VEGFD (129564310): vascular endothelial growth factor D isoform X1 [K05449]
ARAF (129564326): serine/threonine-protein kinase A-Raf isoform X1 [K08845; EC 2.7.11.1]
IRAK1 (129564634): interleukin-1 receptor-associated kinase 1 isoform X1 [K04730; EC 2.7.11.1]

## Compounds on the reference map, across all species
Calcium cation; Diacylglycerol; Lipopolysaccharide; 3',5'-Cyclic AMP; D-myo-Inositol 1,4,5-trisphosphate

## Diseases
Short-rib thoracic dysplasia (H02157)

## Related pathways
Phosphatidylinositol signaling system; Cell cycle; p53 signaling pathway; Apoptosis; Wnt signaling pathway; TNF signaling pathway
